One subsystem of EMBL GEMs Corynebacterium riegelii PUDD 83A45, a genome-scale metabolic model of Corynebacterium riegelii PUDD 83A45: 12 reactions and 12 genes.
The model file names no subsystems; reactions are grouped by the subsystem or pathway that their identifiers have in BiGG, VMH, KEGG or MetaCyc, so a group may be only a fragment of its pathway.

- L-Aspartate + ATP <=> 4-Phospho-L-aspartate + ADP in the cytosol. Aspartate kinase (EC 2.7.2.4), encoded by AK829_RS09165 [WP_052206487_1].
- L-Aspartate 4-semialdehyde + NADP+ + Phosphate <=> 4-Phospho-L-aspartate + H+ + NADPH in the cytosol. Aspartate-semialdehyde dehydrogenase (EC 1.2.1.11), encoded by AK829_RS09160 [WP_052205571_1].
- L-Homoserine + NADP+ <=> L-Aspartate 4-semialdehyde + H+ + NADPH in the cytosol. Homoserine dehydrogenase (NADPH) (EC 1.1.1.3), encoded by AK829_RS04680 [WP_052204703_1].
- L-Aspartate 4-semialdehyde + Pyruvate => 2,3-Dihydrodipicolinate + H+ + 2 H2O in the cytosol. Dihydrodipicolinate synthase, encoded by dapA [WP_052203896_1].
- 2,3-Dihydrodipicolinate + H+ + NADPH => NADP+ + 2,3,4,5-Tetrahydrodipicolinate in the cytosol. Dihydrodipicolinate reductase (NADPH) (EC 1.3.1.26), encoded by dapB [WP_052203892_1].
- H2O + Succinyl-CoA + 2,3,4,5-Tetrahydrodipicolinate => CoA + N-Succinyl-2-L-amino-6-oxoheptanedioate in the cytosol. Tetrahydrodipicolinate succinylase (EC 2.3.1.117), encoded by dapD [WP_052204808_1].
- 2-Oxoglutarate + N-Succinyl-LL-2,6-diaminoheptanedioate <=> L-Glutamate + N-Succinyl-2-L-amino-6-oxoheptanedioate in the cytosol. Succinyldiaminopimelate transaminase (EC 2.6.1.17), encoded by dapC [WP_052204816_1].
- ATP + L-Homoserine => ADP + H+ + O-Phospho-L-homoserine in the cytosol. Homoserine kinase (EC 2.7.1.39), encoded by thrB [WP_052204702_1].
- H2O + O-Phospho-L-homoserine => Phosphate + L-Threonine in the cytosol. Threonine synthase (EC 4.2.3.1), encoded by thrC [WP_052203525_1].
- H2O + N-Succinyl-LL-2,6-diaminoheptanedioate => LL-2,6-Diaminoheptanedioate + Succinate in the cytosol. Succinyl-diaminopimelate desuccinylase (EC 3.5.1.18), encoded by dapE [WP_052204804_1].
- LL-2,6-Diaminoheptanedioate <=> Meso-2,6-Diaminoheptanedioate in the cytosol. Diaminopimelate epimerase (EC 5.1.1.7), encoded by dapF [WP_052203959_1].
- Meso-2,6-Diaminoheptanedioate + H+ => CO2 + L-Lysine in the cytosol. Diaminopimelate decarboxylase (EC 4.1.1.20), encoded by WP_083439747.1.

Genes: AK829_RS09160, AK829_RS09165, WP_083439747.1, dapF, dapB, dapA, AK829_RS04680, thrB, dapE, dapC, dapD, thrC

Subsystem: Threonine and Lysine Metabolism